EMBL GEMs Microbacterium trichothecenolyticum DSM 8608: Fatty Acid Metabolism
Organism: Microbacterium trichothecenolyticum DSM 8608
9 reactions and 5 genes.
The model file names no subsystems; reactions are grouped by the subsystem or pathway that their identifiers have in BiGG, VMH, KEGG or MetaCyc, so a group may be only a fragment of its pathway.

1. FAO10
   ATP + 9 CoA + 7 FAD + 8 H2O + 8 NAD+ + Octadecenoate (n-C18:1) -> 9 Acetyl-CoA + AMP + 7 FADH2 + 8 H+ + 8 NADH + Diphosphate  (cytosol)
   Genes: WP_045297967.1 and WP_045299669.1 and WP_084695613.1 and WP_084695681.1

2. FAO11
   ATP + 8 CoA + 6 FAD + 7 H2O + Hexadecenoate (n-C16:1) + 7 NAD+ -> 8 Acetyl-CoA + AMP + 6 FADH2 + 7 H+ + 7 NADH + Diphosphate  (cytosol)
   Genes: WP_045297967.1 and WP_045299669.1 and WP_084695613.1 and WP_084695681.1

3. Fatty acid synthase  n C140, EC 2.3.1.85
   Dodecanoate (n-C12:0) + 3 H+ + Malonyl-CoA + 2 NADPH -> CO2 + CoA + H2O + 2 NADP+ + Tetradecanoate (n-C14:0)  (cytosol)
   Genes: WP_045302641.1

4. Fatty acid oxidation (tetradecanoate)
   ATP + 7 CoA + 6 FAD + 6 H2O + 6 NAD+ + Tetradecanoate (n-C14:0) -> 7 Acetyl-CoA + AMP + 6 FADH2 + 6 H+ + 6 NADH + Diphosphate  (cytosol)
   Genes: WP_045297967.1 and WP_045299669.1 and WP_084695613.1 and WP_084695681.1

5. PLIPA1E160, EC 3.1.1.32
   H2O + Phosphatidylethanolamine (dihexadecanoyl, n-C16:0) -> 2-Acyl-sn-glycero-3-phosphoethanolamine (n-C16:0) + H+ + Hexadecanoate (n-C16:0)  (cytosol)

6. Fatty acid oxidation (n-C16:0)
   ATP + 8 CoA + 7 FAD + 7 H2O + Hexadecanoate (n-C16:0) + 7 NAD+ -> 8 Acetyl-CoA + AMP + 7 FADH2 + 7 H+ + 7 NADH + Diphosphate  (cytosol)
   Genes: WP_045297967.1 and WP_045299669.1 and WP_084695613.1 and WP_084695681.1

7. PLIPA1E180, EC 3.1.1.32
   H2O + Phosphatidylethanolamine (dioctadecanoyl, n-C18:0) -> 2-Acyl-sn-glycero-3-phosphoethanolamine (n-C18:0) + H+ + Octadecanoate (n-C18:0)  (cytosol)

8. Fatty acid oxidation (octadecanoate)
   ATP + 9 CoA + 8 FAD + 8 H2O + 8 NAD+ + Octadecanoate (n-C18:0) -> 9 Acetyl-CoA + AMP + 8 FADH2 + 8 H+ + 8 NADH + Diphosphate  (cytosol)
   Genes: WP_045297967.1 and WP_045299669.1 and WP_084695613.1 and WP_084695681.1

9. FAS200
   3 H+ + Malonyl-CoA + 2 NADPH + Octadecanoate (n-C18:0) -> CO2 + CoA + H2O + 2 NADP+ + Arachidic acid  (cytosol)

Genes: WP_045297967.1, WP_045299669.1, WP_084695613.1, WP_084695681.1, WP_045302641.1